Pathway: Folate biosynthesis - Mycoplasmoides pneumoniae FH
KEGG pathway mpj00790
Organism: Mycoplasmoides pneumoniae FH (Prokaryotes > Bacteria > Mycoplasmatota > Mycoplasmoides)
The steps and any description are KEGG's general ones. This genome's genes are matched to them by orthology.
Class: Metabolism > Metabolism of cofactors and vitamins

## Reactions
- Dihydrofolate <=> Tetrahydrofolate. Tetrahydrofolate + NAD+ <=> Dihydrofolate + NADH + H+ (R00936, EC 1.5.1.3). Catalysed by dihydrofolate reductase: folA_2 (MPNE_0374).
- Dihydrofolate <=> Tetrahydrofolate. Tetrahydrofolate + NADP+ <=> Dihydrofolate + NADPH + H+ (R00939, EC 1.5.1.3). Catalysed by dihydrofolate reductase: folA_2.
- Dihydrofolate <=> Folate. Dihydrofolate + NAD+ <=> Folate + NADH + H+ (R02235, EC 1.5.1.3). Catalysed by dihydrofolate reductase: folA_2.
- Folate => Tetrahydrofolate. Tetrahydrofolate + 2 NAD+ <=> Folate + 2 NADH + 2 H+ (R00937, EC 1.5.1.3). Catalysed by dihydrofolate reductase: folA_2.
- Folate => Tetrahydrofolate. Tetrahydrofolate + 2 NADP+ <=> Folate + 2 NADPH + 2 H+ (R00940, EC 1.5.1.3). Catalysed by dihydrofolate reductase: folA_2.
- Dihydrofolate <=> Folate. Dihydrofolate + NADP+ <=> Folate + NADPH + H+ (R02236, EC 1.5.1.3). Catalysed by dihydrofolate reductase: folA_2.
- 7,8-Dihydrobiopterin => Tetrahydrobiopterin. Tetrahydrobiopterin + NADP+ <=> 7,8-Dihydrobiopterin + NADPH + H+ (R11765, EC 1.5.1.3). Catalysed by dihydrofolate reductase: folA_2.
